# RNA biosynthesis > organelle machinery > RNA polymerase activities > plastid-encoded RNA polymerase (PEP) complex > essential co-factor components > component PAP3/TAC10

Organism: Selaginella moellendorffii
Source: MapMan bin assignment (PLAZA 5.0)

Genes assigned to this bin (1):
- SMO356G0597

Identifier: 15.6.1.2.2.3
Parent bin: RNA biosynthesis > organelle machinery > RNA polymerase activities > plastid-encoded RNA polymerase (PEP) complex > essential co-factor components
